tRNA modification in Thermoleptolyngbya sichuanensis A183

Genome GCF_013177315.1 (Cyanobacteriota); 36 of 67 orthologous groups present.

- DusA, tRNA-dihydrouridine synthase (COG0042; EC 1.3.1.91): HPC62_RS11110 (WP_172355653.1, 352 aa)
  (1) 5,6-dihydrouridine(20) in tRNA + NADP(+) = uridine(20) in tRNA + NADPH + H(+). (2) 5,6-dihydrouridine(20) in tRNA + NAD(+) = uridine(20) in tRNA + NADH + H(+)
- MiaA, tRNA A37 N6-isopentenylltransferase MiaA (COG0324; EC 2.5.1.75): HPC62_RS07460 (WP_172354479.1, 341 aa)
  adenosine(37) in tRNA + dimethylallyl diphosphate = N(6)-dimethylallyladenosine(37) in tRNA + diphosphate
- MiaB, tRNA A37 methylthiotransferase MiaB (COG0621; EC 2.8.4.3): HPC62_RS15515 (WP_172357124.1, 451 aa), HPC62_RS22400 (WP_172358596.1, 453 aa)
  N(6)-dimethylallyladenosine(37) in tRNA + (sulfur carrier)-SH + AH2 + 2 S-adenosyl-L-methionine = 2-methylsulfanyl-N(6)-dimethylallyladenosine(37) in tRNA + (sulfur carrier)-H + 5'-deoxyadenosine + L-methionine + A + S-adenosyl-L-homocysteine + 2 H(+)
- MiaE, tRNA isopentenyl-2-thiomethyl-A37 hydroxylase MiaE (COG4445): HPC62_RS04865 (WP_172354006.1, 197 aa)
- TsaB, tRNA A37 threonylcarbamoyladenosine modification protein TsaB (COG1214): HPC62_RS10475 (WP_172355449.1, 212 aa)
- TsaC, tRNA A37 threonylcarbamoyladenosine synthetase subunit TsaC/SUA5/YrdC (COG0009; EC 2.7.7.87): HPC62_RS08650 (WP_172354867.1, 220 aa), HPC62_RS21005 (WP_172358373.1, 206 aa)
  L-threonine + hydrogencarbonate + ATP = L-threonylcarbamoyladenylate + diphosphate + H2O
- TsaD, tRNA A37 threonylcarbamoyltransferase TsaD (COG0533; EC 2.3.1.234): HPC62_RS19560 (WP_172358150.1, 355 aa)
  L-threonylcarbamoyladenylate + adenosine(37) in tRNA = N(6)-L-threonylcarbamoyladenosine(37) in tRNA + AMP + H(+)
- TsaE, tRNA A37 threonylcarbamoyladenosine biosynthesis protein TsaE (COG0802): HPC62_RS10065 (WP_172358884.1, 157 aa)
- TrmB, tRNA G46 N7-methylase TrmB (COG0220; EC 2.1.1.33): HPC62_RS19955 (WP_172358208.1, 214 aa)
  guanosine(46) in tRNA + S-adenosyl-L-methionine = N(7)-methylguanosine(46) in tRNA + S-adenosyl-L-homocysteine
- TrmD, tRNA G37 N-methylase TrmD (COG0336; EC 2.1.1.228): HPC62_RS15720 (WP_172357192.1, 237 aa)
  guanosine(37) in tRNA + S-adenosyl-L-methionine = N(1)-methylguanosine(37) in tRNA + S-adenosyl-L-homocysteine + H(+)
- MnmA, tRNA U34 2-thiouridine synthase MnmA/TrmU, contains the PP-loop ATPase domain (COG0482; EC 2.8.1.13): HPC62_RS19110 (WP_172358091.1, 361 aa)
  S-sulfanyl-L-cysteinyl-[protein] + uridine(34) in tRNA + AH2 + ATP = 2-thiouridine(34) in tRNA + L-cysteinyl-[protein] + A + AMP + diphosphate + H(+)
- MnmC, tRNA U34 5-methylaminomethyl-2-thiouridine-forming methyltransferase MnmC (COG4121; EC 2.1.1.61): HPC62_RS00420 (WP_228721679.1, 295 aa)
  5-aminomethyl-2-thiouridine(34) in tRNA + S-adenosyl-L-methionine = 5-methylaminomethyl-2-thiouridine(34) in tRNA + S-adenosyl-L-homocysteine + H(+)
- MnmE, tRNA U34 5-carboxymethylaminomethyl modifying GTPase MnmE/TrmE (COG0486): HPC62_RS01090 (WP_172353373.1, 470 aa)
- MnmG, tRNA U34 5-carboxymethylaminomethyl modifying enzyme MnmG/GidA (COG0445): HPC62_RS04860 (WP_172354005.1, 636 aa)
- PcnB, tRNA nucleotidyltransferase/poly(A) polymerase (COG0617; EC 2.7.7.72): HPC62_RS03980 (WP_172353848.1, 935 aa), HPC62_RS11330 (WP_225910632.1, 433 aa)
  a tRNA precursor + 2 CTP + ATP = a tRNA with a 3' CCA end + 3 diphosphate
- QueA, S-adenosylmethionine:tRNA-ribosyltransferase-isomerase (queuine synthetase) (COG0809; EC 2.4.99.17): HPC62_RS22675 (WP_172358639.1, 399 aa)
  7-aminomethyl-7-carbaguanosine(34) in tRNA + S-adenosyl-L-methionine = epoxyqueuosine(34) in tRNA + adenine + L-methionine + 2 H(+)
- QueD, 6-pyruvoyl-tetrahydropterin synthase (COG0720; EC 4.1.2.50): HPC62_RS02800 (WP_172353654.1, 289 aa)
  7,8-dihydroneopterin 3'-triphosphate + H2O = 6-carboxy-5,6,7,8-tetrahydropterin + triphosphate + acetaldehyde + 2 H(+)
- QueE, 7-carboxy-7-deazaguanine synthase NrdG/QueE (COG0602; EC:4.3.99.3): HPC62_RS11490 (WP_172355777.1, 208 aa)
  6-carboxy-5,6,7,8-tetrahydropterin + H(+) = 7-carboxy-7-carbaguanine + NH4(+)
- QueG, Epoxyqueuosine reductase QueG (queuosine biosynthesis) (COG1600; EC 1.17.99.6): HPC62_RS18470 (WP_225906612.1, 327 aa)
  epoxyqueuosine(34) in tRNA + AH2 = queuosine(34) in tRNA + A + H2O
- SelU, tRNA 2-selenouridine synthase SelU, contains rhodanese domain (COG2603; EC 2.5.1.-): HPC62_RS11860 (WP_172355907.1, 358 aa)
- SpoU, tRNA G18 (ribose-2'-O)-methylase SpoU (COG0566; EC 2.1.1.34): HPC62_RS07650 (WP_172354544.1, 279 aa), HPC62_RS14480 (WP_225906887.1, 353 aa)
  guanosine(18) in tRNA + S-adenosyl-L-methionine = 2'-O-methylguanosine(18) in tRNA + S-adenosyl-L-homocysteine + H(+)
- TadA, tRNA(Arg) A34 adenosine deaminase TadA (COG0590; EC 3.5.4.33): HPC62_RS05310 (WP_172354082.1, 165 aa), HPC62_RS13555 (WP_225906695.1, 167 aa), HPC62_RS14275 (WP_205371481.1, 146 aa)
  adenosine(34) in tRNA + H2O + H(+) = inosine(34) in tRNA + NH4(+)
- RluF, tRNA(Tyr)-35 pseudouridylate synthase RluF (COG1187): HPC62_RS05385 (WP_172354094.1, 252 aa), HPC62_RS19000 (WP_172358077.1, 205 aa)
- Tgt, Queuine/archaeosine tRNA-ribosyltransferase (COG0343; EC 2.4.2.29): HPC62_RS12770 (WP_172356217.1, 369 aa)
  7-aminomethyl-7-carbaguanine + guanosine(34) in tRNA = 7-aminomethyl-7-carbaguanosine(34) in tRNA + guanine
- TilS, tRNA(Ile)-lysidine synthase TilS/MesJ or tRNA-C32 2-thiocytidine synthase TtcA (COG0037; EC 6.3.4.19;EC 2.8.1.-): HPC62_RS16780 (WP_172357544.1, 337 aa)
  cytidine(34) in tRNA(Ile2) + L-lysine + ATP = lysidine(34) in tRNA(Ile2) + AMP + diphosphate + H(+)
- Trm4, tRNA-C34 or C48 C5-methylase Trm4/Trm9 (COG0144; EC:2.1.1.229;EC 2.1.1.-): HPC62_RS11870 (WP_172355911.1, 349 aa), HPC62_RS21030 (WP_172358377.1, 468 aa)
  5-(carboxymethyl)uridine(34) in tRNA + S-adenosyl-L-methionine = 5-(2-methoxy-2-oxoethyl)uridine(34) in tRNA + S-adenosyl-L-homocysteine
- TrmA, tRNA/tmRNA/rRNA uracil-C5-methylase, TrmA/RlmC/RlmD family (COG2265; EC 2.1.1.35;EC 2.1.1.189;EC 2.1.1.190): HPC62_RS19910 (WP_172358200.1, 469 aa)
  uridine(54) in tRNA + S-adenosyl-L-methionine = 5-methyluridine(54) in tRNA + S-adenosyl-L-homocysteine + H(+); uridine(747) in 23S rRNA + S-adenosyl-L-methionine = 5-methyluridine(747) in 23S rRNA + S-adenosyl-L-homocysteine + H(+); uridine(1939) in 23S rRNA + S-adenosyl-L-methionine = 5-methyluridine(1939) in 23S rRNA + S-adenosyl-L-homocysteine + H(+)
- TrmJ, tRNA-C32,U32 (ribose-2'-O)-methylase TrmJ or a related methyltransferase (COG0565; EC 2.1.1.200): HPC62_RS21205 (WP_225910583.1, 295 aa)
  (1) cytidine(32) in tRNA + S-adenosyl-L-methionine = 2'-O-methylcytidine(32) in tRNA + S-adenosyl-L-homocysteine + H(+). (2) uridine(32) in tRNA + S-adenosyl-L-methionine = 2'-O-methyluridine(32) in tRNA + S-adenosyl-L-homocysteine + H(+)
- Dcm, tRNA-C38 C5-methylase DNMT2/TRDMT1 (COG0270; EC 2.1.1.204): HPC62_RS09195 (WP_172355045.1, 475 aa)
  cytidine(38) in tRNA + S-adenosyl-L-methionine = 5-methylcytidine(38) in tRNA + S-adenosyl-L-homocysteine + H(+)
- CmoM, tRNA-U34 5-carboxymethoxyuridine methylase CmoM (COG2227; EC:2.1.1.-): HPC62_RS08615 (WP_172354855.1, 397 aa), HPC62_RS19495 (WP_172358139.1, 442 aa), HPC62_RS22790 (WP_172358659.1, 227 aa)
- TapT, tRNA-U47 aminocarboxypropyltransferase TapT (COG1187; EC:2.5.1.25): HPC62_RS05385 (WP_172354094.1, 252 aa), HPC62_RS19000 (WP_172358077.1, 205 aa)
  a uridine in tRNA + S-adenosyl-L-methionine = a 3-[(3S)-3-amino-3-carboxypropyl]uridine in tRNA + S-methyl-5'-thioadenosine + H(+)
- TrmL, tRNA(Leu) C34 or U34 (ribose-2'-O)-methylase TrmL, contains SPOUT domain (COG0219; EC 2.1.1.207): HPC62_RS01665 (WP_172353469.1, 153 aa)
  (1) cytidine(34) in tRNA + S-adenosyl-L-methionine = 2'-O-methylcytidine(34) in tRNA + S-adenosyl-L-homocysteine + H(+). (2) 5-carboxymethylaminomethyluridine(34) in tRNA(Leu) + S-adenosyl-L-methionine = 5-carboxymethylaminomethyl-2'-O-methyluridine(34) in tRNA(Leu) + S-adenosyl-L-homocysteine + H(+)
- TrmR, tRNA 5-hydroxyU34 O-methylase TrmR/YrrM (COG4122; EC 2.1.1.-): HPC62_RS14310 (WP_172356736.1, 220 aa), HPC62_RS20965 (WP_172358365.1, 292 aa), HPC62_RS21570 (WP_172358461.1, 201 aa), HPC62_RS23065 (WP_216655340.1, 1754 aa)
- TruA, tRNA-U38,U39,U40 pseudouridine synthase TruA (COG0101; EC 5.4.99.12): HPC62_RS21325 (WP_172358426.1, 298 aa)
  uridine(38/39/40) in tRNA = pseudouridine(38/39/40) in tRNA
- TruB, tRNA-U55 pseudouridine synthase TruB (COG0130; EC 5.4.99.25): HPC62_RS17970 (WP_172357863.1, 299 aa)
  uridine(55) in tRNA = pseudouridine(55) in tRNA
- Tyw1, Wyosine [tRNA(Phe)-imidazoG37] synthetase (COG0731; EC 4.1.3.44): HPC62_RS11485 (WP_172355774.1, 272 aa)
  N(1)-methylguanosine(37) in tRNA(Phe) + pyruvate + S-adenosyl-L-methionine = 4-demethylwyosine(37) in tRNA(Phe) + 5'-deoxyadenosine + L-methionine + CO2 + H2O
Not found in this genome: TcdA (COG1179), Bud32 (COG3642), Pcc1 (COG2892), Trm11 (COG1041), QueC (COG0603), QueFC (COG0780), CCA1 (COG1746), Cgi121 (COG1617), Gcd14 (COG2519), Pus10 (COG1258), SEN2 (COG1676), Tan1 (COG1818), Thg1 (COG4021), TiaS (COG1571), TmcA (COG1444), TmcAL (COG1323), Trl1 (COG5324), Trm5 (COG2520), Trm7 (COG0293), TrmFO (COG1206), CmoB (COG0500), TrmK (COG2384), TrmN6 (COG4123), TrmO (COG1720), TrmY (COG1901), Trm1 (COG1867), Trm10 (COG2419), Trm14 (COG0116), TruD (COG0585), Tyw3 (COG1590),  (COG2117)
